Organism: Aegilops tauschii
Source: MapMan bin assignment (PLAZA 5.0)

Alpha chain (2):
AET4Gv20304500 AET5Gv20232500

Beta chain (2):
AET7Gv20995700, AET3Gv20434900

MapMan bin: Lipid metabolism > fatty acid biosynthesis > citrate shuttle > ATP-dependent citrate lyase heterodimer
Identifier: 5.1.1.2
Parent bin: Lipid metabolism > fatty acid biosynthesis > citrate shuttle
Child terms with annotated genes: Lipid metabolism > fatty acid biosynthesis > citrate shuttle > ATP-dependent citrate lyase heterodimer > alpha chain (2); Lipid metabolism > fatty acid biosynthesis > citrate shuttle > ATP-dependent citrate lyase heterodimer > beta chain (2)
